Cationic antimicrobial peptide (CAMP) resistance - Paracoccus contaminans
KEGG pathway pcon01503
Organism: Paracoccus contaminans (Prokaryotes > Bacteria > Alphaproteobacteria > Paracoccus)
Genes are placed on KEGG's reference pathway by orthology. The organism may not use every step.
Class: Human Diseases > Drug resistance: antimicrobial

Interactions and regulation (reference wiring, genes placed by orthology)
- Key: -> activation, -| inhibition, => induced expression, =| repressed expression, --- binding, -+- dissociation, ..> indirect effect, -/- lost interaction, ... state change.
- B0A89_05975 [prtC]/B0A89_06530 [prtC]/B0A89_10070 [prtC] -| LL-37
- B0A89_05980 [acrB]/B0A89_06445 [acrB] --- B0A89_03625 [tolC]
- B0A89_10160 [lpxA] -> KDO2-lipid A

Genes
- B0A89_05975: hypothetical protein [K01406; EC 3.4.24.40]
- B0A89_06530: hypothetical protein [K01406; EC 3.4.24.40]
- B0A89_10070: hypothetical protein [K01406; EC 3.4.24.40]
- B0A89_01840: N-acetylmuramoyl-L-alanine amidase [K01448; EC 3.5.1.28]
- B0A89_13340: serine protease [K04771; EC 3.4.21.107]
- B0A89_05980: hydrophobe/amphiphile efflux-1 family RND transporter [K18138]
- B0A89_06445: hydrophobe/amphiphile efflux-1 family RND transporter [K18138]
- B0A89_03625: transporter [K12340]
- B0A89_10160: acyl-[acyl-carrier-protein]--UDP-N-acetylglucosamine O-acyltransferase [K00677; EC 2.3.1.129]
